Glutathione metabolism - Betaproteobacteria bacterium GR16-43
KEGG pathway beba00480
Organism: Betaproteobacteria bacterium GR16-43 (Prokaryotes > Bacteria > Betaproteobacteria > unclassified Betaproteobacteria)
Projected from a reference pathway through KEGG orthologs, so not all of it need apply to this organism.
Class: Metabolism > Metabolism of other amino acids

## Glutathione biosynthesis, glutamate => glutathione (module M00118, complete in this genome)
1. L-Glutamate => gamma-L-Glutamyl-L-cysteine. ATP + L-Glutamate + L-Cysteine <=> ADP + Orthophosphate + gamma-L-Glutamyl-L-cysteine (R00894, EC 6.3.2.2). Catalysed by glutamate---cysteine ligase: BWI17_05870; glutamate---cysteine ligase / carboxylate-amine ligase: BWI17_01680.
2. gamma-L-Glutamyl-L-cysteine => Glutathione. ATP + gamma-L-Glutamyl-L-cysteine + Glycine <=> ADP + Orthophosphate + Glutathione (R00497, EC 6.3.2.3). Catalysed by glutathione synthase: BWI17_05865.

## Further reactions
* 5-Oxoproline => L-Glutamate. ATP + 5-Oxoproline + 2 H2O <=> ADP + Orthophosphate + L-Glutamate (R00251, EC 3.5.2.9). Catalysed by 5-oxoprolinase (ATP-hydrolysing): BWI17_04365.
* Glutathione => Glutathione disulfide. Hydrogen peroxide + 2 Glutathione <=> Glutathione disulfide + 2 H2O (R00274, EC 1.11.1.9). Catalysed by glutathione peroxidase: BWI17_03435.
* Glutathione => Cys-Gly + L-Glutamate. Glutathione + H2O <=> Cys-Gly + L-Glutamate (R00494, EC 3.4.19.13). Catalysed by gamma-glutamyltranspeptidase / glutathione hydrolase: BWI17_09730, BWI17_09815.
* Cys-Gly => Glycine + L-Cysteine. Cys-Gly + H2O <=> L-Cysteine + Glycine (R00899, EC 3.4.11.1, 3.4.11.2). Catalysed by leucyl aminopeptidase: BWI17_10375, BWI17_19645; aminopeptidase N: BWI17_02945.
* Glutathione + L-Amino acid => (5-L-Glutamyl)-L-amino acid + Cys-Gly. Glutathione + L-Amino acid <=> Cys-Gly + (5-L-Glutamyl)-L-amino acid (R01262, EC 2.3.2.2). Catalysed by gamma-glutamyltranspeptidase / glutathione hydrolase: BWI17_09730, BWI17_09815.
* RX + Glutathione => R-S-Glutathione. RX + Glutathione <=> Halide + R-S-Glutathione (R03522, EC 2.5.1.18). Catalysed by glutathione S-transferase: BWI17_00770, BWI17_01070, BWI17_09510, BWI17_10750, BWI17_11365, BWI17_12000, BWI17_12200, BWI17_17380, BWI17_21405.
* R-S-Glutathione => R-S-Cysteinylglycine + L-Glutamate. R-S-Glutathione + H2O <=> R-S-Cysteinylglycine + L-Glutamate (R03916, EC 2.3.2.2). Catalysed by gamma-glutamyltranspeptidase / glutathione hydrolase: BWI17_09730, BWI17_09815.
* R-S-Cysteinylglycine => S-Substituted L-cysteine + Glycine. R-S-Cysteinylglycine + H2O <=> S-Substituted L-cysteine + Glycine (R04951, EC 3.4.11.1, 3.4.11.2). Catalysed by leucyl aminopeptidase: BWI17_10375, BWI17_19645; aminopeptidase N: BWI17_02945.
* Glutathione <=> Cys-Gly + 5-Oxoproline (R11861, EC 4.3.2.7). Catalysed by glutathione-specific gamma-glutamylcyclotransferase: BWI17_22265.
* Glutathione => Glutathione disulfide. 2 Glutathione + ROOH <=> Glutathione disulfide + H2O + ROH (R12578, EC 1.11.1.27). Catalysed by glutathione-dependent peroxiredoxin: BWI17_18830; glutaredoxin/glutathione-dependent peroxiredoxin: BWI17_00900.
* NADP+ => NADPH. Isocitrate + NADP+ <=> 2-Oxoglutarate + CO2 + NADPH + H+ (R00267, EC 1.1.1.42). Catalysed by isocitrate dehydrogenase: BWI17_20300.
* NADP+ => NADPH. 6-Phospho-D-gluconate + NADP+ <=> D-Ribulose 5-phosphate + CO2 + NADPH + H+ (R01528, EC 1.1.1.44). Catalysed by 6-phosphogluconate dehydrogenase: BWI17_19505.
* NADP+ => NADPH. beta-D-Glucose 6-phosphate + NADP+ <=> D-Glucono-1,5-lactone 6-phosphate + NADPH + H+ (R02736, EC 1.1.1.363, 1.1.1.49). Catalysed by glucose-6-phosphate 1-dehydrogenase: BWI17_15445.
* L-Ornithine => Putrescine. L-Ornithine <=> Putrescine + CO2 (R00670, EC 4.1.1.17). Catalysed by ornithine decarboxylase: BWI17_19965.
* Putrescine => Spermidine. S-Adenosylmethioninamine + Putrescine <=> 5'-Methylthioadenosine + Spermidine (R01920, EC 2.5.1.16). Catalysed by spermidine synthase: BWI17_02355, BWI17_08340, BWI17_11490, BWI17_18195.
* Cadaverine => Aminopropylcadaverine. S-Adenosylmethioninamine + Cadaverine <=> 5'-Methylthioadenosine + Aminopropylcadaverine (R08359, EC 2.5.1.16). Catalysed by spermidine synthase: BWI17_02355, BWI17_08340, BWI17_11490, BWI17_18195.

## Compounds on the reference map, across all species
NADPH; NADP+; Acetyl-CoA; L-Glutamate; Glycine; Glutathione; Ascorbate; L-Ornithine; L-Cysteine; Glutathione disulfide; Putrescine; L-Amino acid; Spermidine; gamma-L-Glutamyl-L-cysteine; Spermine; RX; Cys-Gly; Cadaverine; 5-Oxoproline; Trypanothione; R-S-Glutathione; Trypanothione disulfide; Bis-gamma-glutamylcystine; (5-L-Glutamyl)-L-amino acid; Dehydroascorbate; S-Substituted L-cysteine; S-Substituted N-acetyl-L-cysteine; R-S-Cysteinylglycine; Glutathionylspermidine; Glutathionylspermine; Bis(glutathionyl)spermine; Bis(glutathionyl)spermine disulfide; Aminopropylcadaverine; Glutathionylaminopropylcadaverine; Homotrypanothione; Homotrypanothione disulfide; Tryparedoxin; Tryparedoxin disulfide

## Modules complete in this genome
* Glutathione biosynthesis, glutamate => glutathione (M00118)

## Related pathways
* Arginine biosynthesis; Alanine, aspartate and glutamate metabolism; Cysteine and methionine metabolism; Taurine and hypotaurine metabolism; Cyanoamino acid metabolism
